A KEGG organism pathway
Organism: Cucurbita moschata (crookneck pumpkin) (Eukaryotes > Plants > Eudicots > Cucumber family)
Genes are placed on KEGG's reference pathway by orthology. The organism may not use every step.

Interactions and regulation (reference wiring, genes placed by orthology):
- Key: -> activation, -| inhibition, => induced expression, =| repressed expression, --- binding, -+- dissociation, ..> indirect effect, -/- lost interaction, ... state change.
- 111446380 [SFT1] -> 111436115 [STX5]
- 111437485 [BET1]/111463905 [BET1] -> 111436115 [STX5]

Genes:
- 111432461: syntaxin-related protein KNOLLE-like [K08486]
- 111434162: syntaxin-124-like [K08486]
- 111436996: syntaxin-132-like [K08486]
- 111442364: syntaxin-121-like [K08486]
- 111443227: syntaxin-121-like [K08486]
- 111448309: syntaxin-132-like isoform X1 [K08486]
- 111451701: syntaxin-132-like isoform X1 [K08486]
- 111453007: syntaxin-related protein KNOLLE-like [K08486]
- 111453069: syntaxin-112 [K08486]
- 111456856: syntaxin-124 [K08486]
- 111463469: syntaxin-121-like [K08486]
- 111443945: syntaxin-41-like [K08489]
- 111450791: syntaxin-43-like [K08489]
- 111436115: syntaxin-32-like [K08490]
- 111461832: syntaxin-81-like isoform X1 [K08492]
- 111461229: protein transport protein SEC20 [K08497]
- 111438398: syntaxin-61-like [K08500]
- 111442942: syntaxin-51-like [K08503]
- 111437485: bet1-like SNARE 1-1 [K08504]
- 111463905: bet1-like SNARE 1-1 [K08504]
- 111446380: bet1-like protein At1g29060 [K08505]
- 111442467: syntaxin-71-like [K08506]
- 111429634: unconventional SNARE in the endoplasmic reticulum protein 1 [K08507]
- 111432118: putative vesicle-associated membrane protein 726 [K08515]
- 111432421: vesicle-associated membrane protein 711-like [K08515]
- 111434181: vesicle-associated membrane protein 722-like [K08515]
- 111436745: vesicle-associated membrane protein 724 [K08515]
- 111437484: vesicle-associated membrane protein 722-like [K08515]
- 111442591: vesicle-associated membrane protein 711-like [K08515]
- 111443592: putative vesicle-associated membrane protein 726 [K08515]
- 111445601: vesicle-associated membrane protein 727-like [K08515]
- 111446678: vesicle-associated membrane protein 711-like [K08515]
- 111449079: vesicle-associated membrane protein 714-like [K08515]
- 111457114: vesicle-associated membrane protein 721-like [K08515]
- 111457957: vesicle-associated membrane protein 727-like [K08515]
- 111459672: vesicle-associated membrane protein 714 [K08515]
- 111460334: vesicle-associated membrane protein 722-like [K08515]
- 111460391: vesicle-associated membrane protein 724 [K08515]
- 111461457: vesicle-associated membrane protein 711-like [K08515]
- 111463791: vesicle-associated membrane protein 722-like [K08515]
- 111464270: vesicle-associated membrane protein 722-like [K08515]

The pathway described above: SNARE interactions in vesicular transport - Cucurbita moschata (crookneck pumpkin)
KEGG pathway cmos04130
Class: Genetic Information Processing > Folding, sorting and degradation
